Methylogaea oryzae E10

Carbohydrate-active enzymes of this genome, by CAZy family (locus or protein name [GenBank protein]).
Taxonomy ID: 1295382
Lineage: cellular organisms; Bacteria; Pseudomonadati; Pseudomonadota; Gammaproteobacteria; Methylococcales; Methylococcaceae; Methylogaea
Glycoside Hydrolases (GH) in 24 proteins; GlycosylTransferases (GT) in 44 proteins; Carbohydrate Esterases (CE) in 4 proteins; Carbohydrate-Binding Modules (CBM) in 5 proteins

GH1
  MoryE10_26040 [BBL71998.1]
GH3
  MoryE10_18450 (NagZ) [BBL71239.1]
GH8
  MoryE10_07350 [BBL70129.1]
GH19
  MoryE10_11200 [BBL70514.1]
GH23
  MoryE10_14880 [BBL70882.1]
  MoryE10_07000 (MltF) [BBL70094.1]
  MoryE10_03410 [BBL69735.1]
  MoryE10_05840 [BBL69978.1]
  MoryE10_20650 [BBL71459.1]
GH23+CBM50+CBM50+CBM50
  MoryE10_16890 (MltD) [BBL71083.1]
GH57
  MoryE10_22340 [BBL71628.1]
GH73
  MoryE10_12660 (FlgJ) [BBL70660.1]
GH77
  MoryE10_22350 (MalQ) [BBL71629.1]
GH94
  MoryE10_15060 [BBL70900.1]
GH103
  MoryE10_04660 (Mltβ-2) [BBL69860.1]
  MoryE10_11160 (Mltβ-1) [BBL70510.1]
GH186
  MoryE10_23770 (OpgD) [BBL71771.1]
  MoryE10_28080 (OpgG) [BBL72202.1]
GH193
  MoryE10_26060 [BBL72000.1]
GHnc
  MoryE10_14630 [BBL70857.1]
  MoryE10_05960 [BBL69990.1]
  MoryE10_04650 [BBL69859.1]
GT1
  MoryE10_27760 [BBL72170.1]
  MoryE10_28590 [BBL72253.1]
GT2
  MoryE10_08690 [BBL70263.1]
  MoryE10_05380 (RfbQ) [BBL69932.1]
  MoryE10_16060 [BBL71000.1]
  MoryE10_24950 (Dpm1) [BBL71889.1]
  MoryE10_02350 (WapR) [BBL69629.1]
  MoryE10_05680 [BBL69962.1]
  MoryE10_07370 [BBL70131.1]
  MoryE10_13380 [BBL70732.1]
  MoryE10_02360 [BBL69630.1]
  MoryE10_28060 [BBL72200.1]
  MoryE10_11860 [BBL70580.1]
  MoryE10_06290 [BBL70023.1]
  MoryE10_24520 [BBL71846.1]
  MoryE10_05390 [BBL69933.1]
  MoryE10_24750 (PgaC) [BBL71869.1]
GT2+GT4
  MoryE10_05360 [BBL69930.1]
GT4
  MoryE10_02380 (WaaG) [BBL69632.1]
  MoryE10_05300 [BBL69924.1]
  MoryE10_10200 [BBL70414.1]
  MoryE10_32280 [BBL72622.1]
  MoryE10_10170 [BBL70411.1]
  MoryE10_05370 [BBL69931.1]
  MoryE10_32290 [BBL72623.1]
GT4+GT2+GT4
  MoryE10_21950 [BBL71589.1]
GT5
  MoryE10_22310 (GlgA) [BBL71625.1]
GT9
  MoryE10_02280 (WaaF) [BBL69622.1]
  MoryE10_01300 [BBL69524.1]
  MoryE10_02110 (WaaC) [BBL69605.1]
GT19
  MoryE10_20740 (LpxB) [BBL71468.1]
GT28
  MoryE10_28470 (MurG) [BBL72241.1]
GT30
  MoryE10_08500 (KdtA) [BBL70244.1]
GT35
  MoryE10_22300 (GlgP) [BBL71624.1]
GT41
  MoryE10_21960 [BBL71590.1]
  MoryE10_21980 [BBL71592.1]
GT51
  MoryE10_04630 (MtgA) [BBL69857.1]
  MoryE10_32700 (PonA) [BBL72664.1]
  MoryE10_05600 (MrcB) [BBL69954.1]
GT119
  MoryE10_04670 (MrdB) [BBL69861.1]
  MoryE10_28480 (FtsW) [BBL72242.1]
GTnc
  MoryE10_21890 [BBL71583.1]
CE4
  MoryE10_24460 [BBL71840.1]
  MoryE10_23150 [BBL71709.1]
CE4+GH153
  MoryE10_24740 (HmsF) [BBL71868.1]
CE11
  MoryE10_28400 (LpxC) [BBL72234.1]
CBM32
  MoryE10_23940 [BBL71788.1]
CBM50
  MoryE10_29960 [BBL72390.1]
  MoryE10_04340 [BBL69828.1]
CBMnc+GH13
  MoryE10_22320 (GlgB) [BBL71626.1]